A KEGG organism pathway
Organism: Thalassotalea nanhaiensis (Prokaryotes > Bacteria > other Gammaproteobacteria > Thalassotalea)
Derived from the reference map by orthology, which does not show that the pathway is active here.
Only part of this genome's gene assignments is listed here.

[Reaction sequence 1]
(1) L-Glutamate => gamma-L-Glutamyl-L-cysteine. ATP + L-Glutamate + L-Cysteine <=> ADP + Orthophosphate + gamma-L-Glutamyl-L-cysteine (R00894, EC 6.3.2.2). Catalysed by glutamate---cysteine ligase: gshA (RI845_13700).
(2) gamma-L-Glutamyl-L-cysteine => Glutathione. ATP + gamma-L-Glutamyl-L-cysteine + Glycine <=> ADP + Orthophosphate + Glutathione (R00497, EC 6.3.2.3). Catalysed by glutathione synthase: gshB (RI845_14630).

[Further reactions]
NADPH + Glutathione disulfide => NADP+ + Glutathione. 2 Glutathione + NADP+ <=> Glutathione disulfide + NADPH + H+ (R00115, EC 1.8.1.7). Catalysed by glutathione reductase (NADPH): gorA (RI845_18635).
Glutathione => Glutathione disulfide. Hydrogen peroxide + 2 Glutathione <=> Glutathione disulfide + 2 H2O (R00274, EC 1.11.1.9). Catalysed by glutathione peroxidase: RI845_15315.
Glutathione => Cys-Gly + L-Glutamate. Glutathione + H2O <=> Cys-Gly + L-Glutamate (R00494, EC 3.4.19.13). Catalysed by gamma-glutamyltranspeptidase / glutathione hydrolase: ggt (RI845_03720), ggt (RI845_10955), ggt (RI845_17300).
Cys-Gly => Glycine + L-Cysteine. Cys-Gly + H2O <=> L-Cysteine + Glycine (R00899, EC 3.4.11.1, 3.4.11.2, 3.4.11.23). Catalysed by leucyl aminopeptidase: pepA (RI845_04105); aminopeptidase N: pepN (RI845_07905); PepB aminopeptidase: pepB (RI845_17115).
Glutathione + L-Amino acid => (5-L-Glutamyl)-L-amino acid + Cys-Gly. Glutathione + L-Amino acid <=> Cys-Gly + (5-L-Glutamyl)-L-amino acid (R01262, EC 2.3.2.2). Catalysed by gamma-glutamyltranspeptidase / glutathione hydrolase: ggt.
R-S-Glutathione => R-S-Cysteinylglycine + L-Glutamate. R-S-Glutathione + H2O <=> R-S-Cysteinylglycine + L-Glutamate (R03916, EC 2.3.2.2). Catalysed by gamma-glutamyltranspeptidase / glutathione hydrolase: ggt.
R-S-Cysteinylglycine => S-Substituted L-cysteine + Glycine. R-S-Cysteinylglycine + H2O <=> S-Substituted L-cysteine + Glycine (R04951, EC 3.4.11.1, 3.4.11.2, 3.4.11.23). Catalysed by leucyl aminopeptidase: pepA; aminopeptidase N: pepN; PepB aminopeptidase: pepB.
NADP+ => NADPH. 6-Phospho-D-gluconate + NADP+ <=> D-Ribulose 5-phosphate + CO2 + NADPH + H+ (R01528, EC 1.1.1.44). Catalysed by 6-phosphogluconate dehydrogenase: gndA (RI845_09630).
NADP+ => NADPH. beta-D-Glucose 6-phosphate + NADP+ <=> D-Glucono-1,5-lactone 6-phosphate + NADPH + H+ (R02736, EC 1.1.1.363, 1.1.1.49). Catalysed by glucose-6-phosphate 1-dehydrogenase: zwf (RI845_09660).

Name of this pathway: Glutathione metabolism - Thalassotalea nanhaiensis
KEGG pathway tnn00480
Class: Metabolism > Metabolism of other amino acids

[Modules complete in this genome]
Glutathione biosynthesis, glutamate => glutathione (M00118)
